Ubiquinone biosynthesis in Schizopora paradoxa

Class: Cofactor biosynthesis. Proteins placed by automatic annotation (unreviewed entries).

Member: 2-methoxy-6-polyprenyl-1,4-benzoquinol methylase (EC 2.1.1.201). Genes: COQ5 (SCHPADRAFT_996331, A0A0H2RT79)
  a 2-methoxy-6-(all-trans-polyprenyl)benzene-1,4-diol + S-adenosyl-L-methionine = a 5-methoxy-2-methyl-3-(all-trans-polyprenyl)benzene-1,4-diol + S-adenosyl-L-homocysteine + H(+) [RHEA:28286]
Member: 3-demethylubiquinol 3-O-methyltransferase (EC 2.1.1.64); polyprenyldihydroxybenzoate methyltransferase (EC 2.1.1.114). Genes: COQ3 (SCHPADRAFT_853563, A0A0H2RM84)
  a 3-demethylubiquinol + S-adenosyl-L-methionine = a ubiquinol + S-adenosyl-L-homocysteine + H(+) [RHEA:44380]
  a 3-demethylubiquinone + S-adenosyl-L-methionine = a ubiquinone + S-adenosyl-L-homocysteine [RHEA:81215]
  a 3,4-dihydroxy-5-(all-trans-polyprenyl)benzoate + S-adenosyl-L-methionine = a 4-hydroxy-3-methoxy-5-(all-trans-polyprenyl)benzoate + S-adenosyl-L-homocysteine + H(+) [RHEA:44452]
Member: 4-hydroxybenzoate polyprenyltransferase (EC 2.5.1.39). Genes: SCHPADRAFT_915353 (A0A0H2RMU5), SCHPADRAFT_677267 (A0A0H2RPM9), SCHPADRAFT_836602 (A0A0H2RRS6), SCHPADRAFT_828434 (A0A0H2RUL0)
  an all-trans-polyprenyl diphosphate + 4-hydroxybenzoate = a 4-hydroxy-3-(all-trans-polyprenyl)benzoate + diphosphate [RHEA:44504]
Member: 3-demethoxyubiquinol 3-hydroxylase (EC 1.14.99.60). Genes: COQ7 (SCHPADRAFT_922908, A0A0H2R7P5)
  a 5-methoxy-2-methyl-3-(all-trans-polyprenyl)benzene-1,4-diol + AH2 + O2 = a 3-demethylubiquinol + A + H2O [RHEA:50908]
Member: 4-hydroxy-3-methoxy-5-polyprenylbenzoate decarboxylase (EC 4.1.1.130). Genes: COQ4 (SCHPADRAFT_902519, A0A0H2RTQ7)
  a 4-hydroxy-3-methoxy-5-(all-trans-polyprenyl)benzoate + H(+) = a 2-methoxy-6-(all-trans-polyprenyl)phenol + CO2 [RHEA:81179]
Member: 2-methoxy-6-polyprenylphenol 4-hydroxylase (EC 1.14.15.46); 4-hydroxy-3-polyprenylbenzoate 5-hydroxylase (EC 1.14.15.45). Genes: COQ6 (SCHPADRAFT_861156, A0A0H2RAW4)
  a 2-methoxy-6-(all-trans-polyprenyl)phenol + 2 reduced [2Fe-2S]-[ferredoxin] + O2 + 2 H(+) = a 2-methoxy-6-(all-trans-polyprenyl)benzene-1,4-diol + 2 oxidized [2Fe-2S]-[ferredoxin] + H2O [RHEA:81183]
  a 4-hydroxy-3-(all-trans-polyprenyl)benzoate + 2 reduced [2Fe-2S]-[ferredoxin] + O2 + 2 H(+) = a 3,4-dihydroxy-5-(all-trans-polyprenyl)benzoate + 2 oxidized [2Fe-2S]-[ferredoxin] + H2O [RHEA:81195]
Other members. Genes: SCHPADRAFT_833572 (A0A0H2RJV8)
